Organism: Solanum tuberosum
Source: PlantRegMap
Method: promoter motif matches that lie in conserved elements or pass the FunTFBS conservation filter

Targets with a functional binding site (FunTFBS) (9):
MLO, PGSC0003DMG400004128, PGSC0003DMG400006507, PGSC0003DMG400020196, PGSC0003DMG400024460, PGSC0003DMG400030375, PGSC0003DMG400039398, PGSC0003DMG400042091, PGSC0003DMG401015074

Targets with a motif in a conserved element (84):
PGSC0003DMG400011613, PGSC0003DMG400017718, PGSC0003DMG400025091, PGSC0003DMG400032829, PGSC0003DMG400015960, PGSC0003DMG400021537, PGSC0003DMG402015931, PGSC0003DMG400008533, PGSC0003DMG400008732, PGSC0003DMG402011239, PGSC0003DMG401021159, PGSC0003DMG403024767, PGSC0003DMG402018368, PGSC0003DMG400018246, PGSC0003DMG400023766, PGSC0003DMG400013010, PGSC0003DMG402024899, PGSC0003DMG400030756, PGSC0003DMG400026267, PGSC0003DMG400030837, PGSC0003DMG401022600, PGSC0003DMG400000009, PGSC0003DMG400023779, PGSC0003DMG400024035, PGSC0003DMG400030859,
PGSC0003DMG400028562, PGSC0003DMG400027770, PGSC0003DMG400027499, PGSC0003DMG400001775, PGSC0003DMG401000911, PGSC0003DMG400030219, PGSC0003DMG400006259, PGSC0003DMG400035841, PGSC0003DMG400015909, PGSC0003DMG400026198, PGSC0003DMG400031842, PGSC0003DMG400000063, PGSC0003DMG400011730, PGSC0003DMG400029783, PGSC0003DMG400026482, PGSC0003DMG400009396, PGSC0003DMG400009104, PGSC0003DMG400014129, PGSC0003DMG400028956, PGSC0003DMG400002574, PGSC0003DMG400009670, PGSC0003DMG401028453, PGSC0003DMG400009218, PGSC0003DMG400006178, PGSC0003DMG400024783,
PGSC0003DMG400027831, PGSC0003DMG400016443, PGSC0003DMG400015258, PGSC0003DMG400004743, PGSC0003DMG400020364, PGSC0003DMG402028957, PGSC0003DMG400015816, PGSC0003DMG400027512, PGSC0003DMG400008499, PGSC0003DMG400016931, PGSC0003DMG400006285, PGSC0003DMG400024458, PGSC0003DMG400004708, PGSC0003DMG400012059, PGSC0003DMG400005204, PGSC0003DMG400028608, PGSC0003DMG400006578, PGSC0003DMG401029813, PGSC0003DMG400013011, PGSC0003DMG401000764, PGSC0003DMG401022673, PGSC0003DMG400034934, PGSC0003DMG400012286, PGSC0003DMG400009545, PGSC0003DMG400012577,
PGSC0003DMG400034591, PGSC0003DMG400018095, PGSC0003DMG400003750, PGSC0003DMG400034688, PGSC0003DMG400029750, PGSC0003DMG400038771, PGSC0003DMG402024702, PGSC0003DMG400007852, PGSC0003DMG401030099

Regulon: PGSC0003DMG400020155 targets
